UDP-alpha-D-glucuronate biosynthesis in Mucilaginibacter pallidiroseus

Class: Nucleotide-sugar biosynthesis. Proteins placed by automatic annotation (unreviewed entries).

Sub-pathway: UDP-alpha-D-glucuronate from UDP-alpha-D-glucose
Step 1 of 1: UDP-glucose 6-dehydrogenase (EC 1.1.1.22). Genes: FPZ43_14110 (A0A563U8E0), FPZ43_11295 (A0A563UBU4)
  UDP-alpha-D-glucose + 2 NAD(+) + H2O = UDP-alpha-D-glucuronate + 2 NADH + 3 H(+) [RHEA:23596]
